Organism: Effusibacillus dendaii skT53, genome GCF_015097055.1 (Bacilli); 10 of 18 orthologous groups of one pathway present.

- GpsA, Glycerol-3-phosphate dehydrogenase (COG0240; EC 1.1.1.94): skT53_RS01795 (WP_200760829.1, 346 aa)
  (1) sn-glycerol 3-phosphate + NAD(+) = dihydroxyacetone phosphate + NADH + H(+). (2) sn-glycerol 3-phosphate + NADP(+) = dihydroxyacetone phosphate + NADPH + H(+)
- PksG, 3-hydroxy-3-methylglutaryl CoA synthase (COG3425; EC 2.3.3.10): skT53_RS05595 (WP_200760172.1, 502 aa)
  acetoacetyl-CoA + acetyl-CoA + H2O = (3S)-3-hydroxy-3-methylglutaryl-CoA + CoA + H(+)
- LldD, Isopentenyl-diphosphate delta-isomerase (COG1304; EC 5.3.3.2): skT53_RS01760 (WP_200759499.1, 354 aa)
  isopentenyl diphosphate = dimethylallyl diphosphate
- Dxr, 1-deoxy-D-xylulose 5-phosphate reductoisomerase (COG0743; EC 1.1.1.267): skT53_RS01400 (WP_200759439.1, 383 aa)
  2-C-methyl-D-erythritol 4-phosphate + NADP(+) = 1-deoxy-D-xylulose 5-phosphate + NADPH + H(+)
- IspA, Geranylgeranyl pyrophosphate synthase (COG0142; EC 2.5.1.10): skT53_RS01865 (WP_200759518.1, 321 aa), skT53_RS04505 (WP_200759977.1, 306 aa), skT53_RS12605 (WP_200757468.1, 308 aa)
  isopentenyl diphosphate + (2E)-geranyl diphosphate = (2E,6E)-farnesyl diphosphate + diphosphate
- IspD, 2-C-methyl-D-erythritol 4-phosphate cytidylyltransferase (COG1211; EC 2.7.7.60): skT53_RS12070 (WP_226375447.1, 391 aa)
  2-C-methyl-D-erythritol 4-phosphate + CTP + H(+) = 4-CDP-2-C-methyl-D-erythritol + diphosphate
- IspE, 4-diphosphocytidyl-2-C-methyl-D-erythritol 2-phosphate synthase (COG1947; EC 2.7.1.148): skT53_RS12360 (WP_200757387.1, 282 aa)
  4-CDP-2-C-methyl-D-erythritol + ATP = 4-CDP-2-C-methyl-D-erythritol 2-phosphate + ADP + H(+)
- IspF, 2-C-methyl-D-erythritol 2,4-cyclodiphosphate synthase (COG0245; EC 4.6.1.12): skT53_RS12070 (WP_226375447.1, 391 aa)
  4-CDP-2-C-methyl-D-erythritol 2-phosphate = 2-C-methyl-D-erythritol 2,4-cyclic diphosphate + CMP
- IspG, 4-hydroxy-3-methylbut-2-enyl diphosphate synthase IspG/GcpE (COG0821; EC 1.17.7.1;EC 1.17.7.3): skT53_RS11080 (WP_318978446.1, 366 aa)
  (2E)-4-hydroxy-3-methylbut-2-enyl diphosphate + 2 oxidized [2Fe-2S]-[ferredoxin] + H2O = 2-C-methyl-D-erythritol 2,4-cyclic diphosphate + 2 reduced [2Fe-2S]-[ferredoxin] + H(+); (2E)-4-hydroxy-3-methylbut-2-enyl diphosphate + oxidized [flavodoxin] + H2O + 2 H(+) = 2-C-methyl-D-erythritol 2,4-cyclic diphosphate + reduced [flavodoxin]
- IspH, 4-Hydroxy-3-methylbut-2-enyl diphosphate reductase IspH (COG0761; EC 1.17.7.4): skT53_RS08740 (WP_200760687.1, 313 aa)
  (1) isopentenyl diphosphate + 2 oxidized [2Fe-2S]-[ferredoxin] + H2O = (2E)-4-hydroxy-3-methylbut-2-enyl diphosphate + 2 reduced [2Fe-2S]-[ferredoxin] + 2 H(+). (2) dimethylallyl diphosphate + 2 oxidized [2Fe-2S]-[ferredoxin] + H2O = (2E)-4-hydroxy-3-methylbut-2-enyl diphosphate + 2 reduced [2Fe-2S]-[ferredoxin] + 2 H(+)
Not found in this genome: GlpA (COG0578), DAK1 (COG2376), GldA (COG0371), HMG1 (COG1257), ERG12 (COG1577), ERG8 (COG3890), MVD1 (COG3407), Idi (COG1443)

Pathway or system: Isoprenoid biosynthesis.
